Anaerobutyricum hallii DFI.9.38
===============================

Carbohydrate-active enzymes of this genome, by CAZy family (locus or protein name [GenBank protein]).
Taxonomy ID: 39488
Lineage: cellular organisms; Bacteria; Bacillati; Bacillota; Clostridia; Lachnospirales; Lachnospiraceae; Anaerobutyricum
Glycoside Hydrolases (GH) in 18 proteins; GlycosylTransferases (GT) in 23 proteins; Carbohydrate Esterases (CE) in 3 proteins; Carbohydrate-Binding Modules (CBM) in 8 proteins

GH1 (1): V3C12_12855 (fragment) [WVP45746.1]
GH2 (2): V3C12_12880 [WVP45751.1]; V3C12_10675 [WVP45335.1]
GH3 (1): V3C12_07105 [WVP47735.1]
GH13 (1): V3C12_06265 [WVP47589.1]
GH25 (2): V3C12_07505 [WVP47813.1]; V3C12_06990 [WVP47712.1]
GH32 (1): V3C12_12285 [WVP45634.1]
GH36 (1): V3C12_02695 [WVP46939.1]
GH73 (2): V3C12_06355 [WVP47607.1]; V3C12_05375 [WVP47427.1]
GH77 (2): V3C12_00805 (MalQ) [WVP46591.1]; V3C12_01220 (MalQ) [WVP46669.1]
GH190 (1): V3C12_03950 [WVP47169.1]
GT2 (9): V3C12_15300 [WVP46193.1]; V3C12_01365 [WVP46698.1]; V3C12_00455 [WVP46525.1]; V3C12_02465 [WVP46894.1]; V3C12_02440 [WVP46890.1]; V3C12_07025 [WVP47719.1]; V3C12_07130 [WVP47740.1]; V3C12_14755 [WVP46097.1]; V3C12_02420 [WVP46886.1]
GT5 (3): V3C12_04580 [WVP48003.1]; V3C12_05765 (GlgA) [WVP47500.1]; V3C12_01320 (GlgA) [WVP46689.1]
GT26 (1): V3C12_03180 [WVP47033.1]
GT28 (1): V3C12_15840 [WVP46285.1]
GT35 (2): V3C12_15600 [WVP46246.1]; V3C12_01555 [WVP46733.1]
GT51 (3): V3C12_09100 [WVP45041.1]; V3C12_12380 [WVP45653.1]; V3C12_00970 [WVP46623.1]
GT119 (4): V3C12_11415 [WVP45475.1]; V3C12_10220 [WVP45257.1]; V3C12_03645 [WVP47110.1]; V3C12_03405 [WVP47078.1]
CE4 (2): V3C12_15820 [WVP46281.1]; V3C12_10955 [WVP45385.1]
CE9 (1): V3C12_10340 (NagA) [WVP45275.1]
CBM13 (1): V3C12_08900 [WVP45001.1]
CBM34+GH13 (1): V3C12_01725 [WVP46766.1]
CBM48+GH13 (3): V3C12_14920 [WVP46127.1]; V3C12_14760 (GlgB) [WVP46098.1]; V3C12_04990 (GlgB) [WVP47355.1]
CBM50 (2): V3C12_00555 [WVP46544.1]; V3C12_15795 [WVP46276.1]
CBM50+CBM50 (1): V3C12_06425 [WVP47621.1]